Protein homeostasis > ubiquitin-proteasome system > ubiquitin-fold protein deconjugation > ubiquitin deconjugation > UCH deubiquitinase activities > deubiquitinase (UCH3)
Solanum lycopersicum, MapMan bin assignment (PLAZA 5.0)

Identifier: 19.2.3.1.3.2
Parent bin: Protein homeostasis > ubiquitin-proteasome system > ubiquitin-fold protein deconjugation > ubiquitin deconjugation > UCH deubiquitinase activities

Genes assigned to this bin (2):
- LOC101249374 (ubiquitin carboxyl-terminal hydrolase 3)
- LOC101268896 (ubiquitin carboxyl-terminal hydrolase 3-like)
